# Acarbose and validamycin biosynthesis - Pandoraea pnomenusa RB38
KEGG pathway ppno00525
Organism: Pandoraea pnomenusa RB38 (Prokaryotes > Bacteria > Betaproteobacteria > Pandoraea)
Derived from the reference map by orthology, which does not show that the pathway is active here.
Class: Metabolism > Biosynthesis of other secondary metabolites

Reactions:
D-Glucose 1-phosphate => dTDP-glucose. dTTP + D-Glucose 1-phosphate <=> Diphosphate + dTDP-glucose (R02328, EC 2.7.7.24). Catalysed by glucose-1-phosphate thymidylyltransferase: DA70_21815.
dTDP-glucose => dTDP-4-oxo-6-deoxy-D-glucose. dTDP-glucose <=> dTDP-4-oxo-6-deoxy-D-glucose + H2O (R06513, EC 4.2.1.46). Catalysed by dTDP-glucose 4,6-dehydratase: DA70_21810.

Compounds on the reference map, across all species:
D-Glucose 1-phosphate; dTDP-glucose; dTDP-4-amino-4,6-dideoxy-D-glucose; Acarbose; dTDP-4-oxo-6-deoxy-D-glucose; Validamycin A; 2-epi-5-epi-Valiolone; 2-epi-5-epi-Valiolone 7-phosphate; 5-epi-Valiolone 7-phosphate; 5-epi-Valiolone; 2-Keto-5-epi-valiolone; Valienone; Valienone 7-phosphate; Salbostatin; Cetoniacytone A; Validoxylamine A; alpha-D-Sedoheptulopyranose 7-phosphate; Acarbose 7IV-phosphate; 5-epi-Valiolol 7-phosphate; 1-epi-Valienol 7-phosphate; 1,7-Diphospho-1-epi-valienol; NDP-1-epi-valienol 7-phosphate; dTDP-acarviose-7-phosphate; 1-epi-Valienol 1-phosphate; NDP-1-epi-valienol; Salbostatin 6'-phosphate; Validamine 7-phosphate; Validone 7-phosphate; Validoxylamine A 7'-phosphate; 2-Amino-5-epi-valiolone; 2-Aminovalienone; Cetoniacytone B; Validamycin B; Valienol 1-phosphate; GDP-valienol; Valienol 7-phosphate

Related pathways:
Pentose phosphate pathway; Amino sugar and nucleotide sugar metabolism
